MapMan bin: Lipid metabolism > glycerolipid biosynthesis > phosphatidylcholine > aminoalcohol phosphotransferase
Species: Cucumis sativus L.
Database: MapMan bin assignment (PLAZA 5.0)
Identifier: 5.2.5.4
Parent bin: Lipid metabolism > glycerolipid biosynthesis > phosphatidylcholine

Genes assigned to this bin (3):
- CsaV3_5G033710
- CsaV3_5G024400
- CsaV3_1G013550
